# Vancomycin resistance - Acidiferrobacter thiooxydans
KEGG pathway aty01502
Organism: Acidiferrobacter thiooxydans (Prokaryotes > Bacteria > other Gammaproteobacteria > Acidiferrobacter)
Projected from a reference pathway through KEGG orthologs, so not all of it need apply to this organism.
Only part of this genome's gene assignments is listed here.
Class: Human Diseases > Drug resistance: antimicrobial

Vancomycin (VCM) is a glycopeptide antibiotic agent that inhibits the synthesis of peptidolgycan in the production of bacterial cell walls. It is active in most Gram-positive bacteria and acts by binding to the D-Ala-D-Ala C-terminus of pentapeptide, thus blocking the addition of subunits to the peptidoglycan backbone. The resistance to VCM was first described among enterococci in the late 1980s in Europe. Subsequently, vancomycin-resistant enteococci (VRE) have been observed in many countries. The genes encoding resistance are carried on plasmids that can tranfer themselves from cell to cell and on tranponsons that can jump from plamids to the chromosome. Up to now, at least six resistance operon types are characterized, namely VanA, VanB, VanC, VanD, VanE and VanG. The VanA and VanB operons are detected on plasmids or in the chromosome, whereas the rest are found in the chromosome. In addition, Streptomyces, which is non-pathogenic, non-glycopeptide-producing actinomycete, also shows high-level resistance to VCM. In Streptomyces, novel genes (vanK and vanJ) are characterized with no counterparts found in the resistance clusters of pathogenic bacteria. The expression of vancomycin resistance pathway is induced by the VanS-VanR two component system, and D-Ala-D-Lac or D-Ala-D-Ser dipsipeptides are formed in place of D-Ala-D-Ala dipeptide. Thus, VCM cannot bind to pentadepsipeptide[D-Lac] or pentadepsipeptide[D-Ser]. The D-Ala-D-Lac variation shows high levels of resistance to VCM, especially in VanA type, wheras the D-Ala-D-Ser variation shows low levels of resistance. The modified pepidoglycan can interact with cross-linking enzymes (PBPs), thus cell wall is successfully formed.

## Genes
* mraY (A9R16_012925): phospho-N-acetylmuramoyl-pentapeptide-transferase [K01000; EC 2.7.8.13]
* alr (A9R16_009085): alanine racemase [K01775; EC 5.1.1.1]
* A9R16_012895: D-alanine--D-alanine ligase [K01921; EC 6.3.2.4]
* murF (A9R16_012930): UDP-N-acetylmuramoyl-tripeptide--D-alanyl-D-alanine ligase [K01929; EC 6.3.2.10]
* murG (A9R16_012910): undecaprenyldiphospho-muramoylpentapeptide beta-N-acetylglucosaminyltransferase [K02563; EC 2.4.1.227]
